Nutrient uptake > nitrogen assimilation > ammonium assimilation > glutamate synthase activities > Fd-dependent glutamate synthase (Fd-GOGAT)
Brassica rapa, MapMan bin assignment (PLAZA 5.0)

Identifier: 25.1.4.2.1
Parent bin: Nutrient uptake > nitrogen assimilation > ammonium assimilation > glutamate synthase activities

Genes assigned to this bin (3):
- BraA03t11535Z
- BraA04t18598Z
- BraA10t45244Z
